Asparagine biosynthesis in Actinopolymorpha singaporensis DSM 22024

Genome GCF_900104745.1 (Actinomycetota); 1 of 2 orthologous groups present.

- AsnB, Asparagine synthetase B (glutamine-hydrolyzing) (COG0367; EC 6.3.5.4): BLU27_RS07025 (WP_092651725.1, 648 aa), BLU27_RS16325 (WP_092654551.1, 651 aa)
  L-aspartate + L-glutamine + ATP + H2O = L-asparagine + L-glutamate + AMP + diphosphate + H(+)
Not found in this genome: AsnA (COG2502)
